L-threonine degradation via oxydo-reductase pathway in Woeseia oceani

Class: Amino-acid degradation. Proteins placed by automatic annotation (unreviewed entries).

Sub-pathway: glycine from L-threonine
Step 1 of 2: L-threonine 3-dehydrogenase (EC 1.1.1.103). Genes: tdh (BA177_10630, A0A193LGC7)
  L-threonine + NAD(+) = (2S)-2-amino-3-oxobutanoate + NADH + H(+) [RHEA:13161]
Step 2 of 2: glycine C-acetyltransferase (EC 2.3.1.29). Genes: kbl (BA177_10625, A0A193LL34)
  glycine + acetyl-CoA = (2S)-2-amino-3-oxobutanoate + CoA [RHEA:20736]
